Organism: Danio rerio

Inferred computationally, by protein orthology, from the curated human pathway; names of forms and residue numbers follow that pathway's proteins.

Steps, following the curated links (steps without a link are placed after those that make their inputs):

Step 1: Formation of Cyclin E:Cdk2 complexes
Inputs: CCNE + CDK2
Outputs: CCNE:CDK2
Takes place in: cytosol
Where:
  CCNE = any of CCNE1, CCNE2
  CCNE:CDK2 = complex of CCNE, CDK2
PMID: 7799941
Followed by: step 2

Step 2: Translocation of Cyclin E:Cdk2 complex to the nucleus
Inputs: CCNE:CDK2 [cytosol]
Outputs: CCNE:CDK2 [nucleoplasm]
PMID: 11907280
Followed by: step 3, step 6

Step 3: Phosphorylation of Cyclin E:CDK2 complexes by WEE1
Inputs: CCNE:CDK2 + ATP
Outputs: ADP + Cyclin E:p-CDK2
Takes place in: nucleoplasm
Enzyme or catalyst: WEE1, protein tyrosine kinase activity (EC 2.7.10.2)
Activators (+): cables1
Where:
  Cyclin E:p-CDK2 = complex of Cyclin E, p-CDK2 (cdk2)
  Cyclin E = any of CCNE1, CCNE2
  p-CDK2 (cdk2): with phosphorylated residue
PMID: 7743995, 11585773
Followed by: step 4

Step 4: Dephosphorylation of Cyclin E:Cdk2 complexes by Cdc25A
Inputs: H2O + Cyclin E:p-CDK2
Outputs: Pi + CCNE:CDK2
Takes place in: nucleoplasm
Enzyme or catalyst: cdc25b(1-524), phosphoprotein phosphatase activity (EC 3.1.3.55)
PMID: 10454565
Followed by: Phosphorylation of proteins involved in G1/S transition by active Cyclin E:Cdk2 complexes, step 6

Step 5: Translocation of p27 to the nucleoplasm
Inputs: cdkn1ba [cytosol]
Outputs: cdkn1ba [nucleoplasm]
PMID: 9632134
Followed by: step 6
Leads on, in another pathway, to: Inactivation of Cyclin A:Cdk2 complexes by p27/p21

Step 6: Inactivation of Cyclin E:Cdk2 complexes by p27/p21
Inputs: cdkn1ba + CCNE:CDK2
Outputs: Cyclin E:CDK2:CDKN1A,CDKN1B
Takes place in: nucleoplasm
Enzyme or catalyst: cdkn1ba, cyclin-dependent protein serine/threonine kinase inhibitor activity
Where:
  Cyclin E:CDK2:CDKN1A,CDKN1B = complex of cdkn1ba, CCNE:CDK2
PMID: 16262255, 10323868, 16600864, 8242751
Leads on, in another pathway, to: Cyclin E/A:Cdk2-mediated phosphorylation of p27/p21

Step 7: AKT phosphorylates p21Cip1 and p27Kip1
Inputs: cdkn1ba + ATP
Outputs: ADP + phospho-cdkn1ba {O-phospho-L-threonine at 157}
Takes place in: cytosol
Enzyme or catalyst: Active AKT, protein serine/threonine kinase activity (active unit: Active AKT) (EC 2.7.11.-)
Where:
  Active AKT = any of p-T308,S473-AKT1 (akt3b), p-T309,S474-AKT2 (akt2), p-T305,S472-AKT3 (akt3b)
  p-T308,S473-AKT1 (akt3b): with O-phospho-L-threonine at 308, O-phospho-L-serine at 473
  p-T309,S474-AKT2 (akt2): with O-phospho-L-threonine at 309, O-phospho-L-serine at 474
  p-T305,S472-AKT3 (akt3b): with O-phospho-L-threonine at 305, O-phospho-L-serine at 472
PMID: 11231573, 12244303

Step 8: Association of Rb with Cyclin E:Cdk2 complexes
Inputs: Cyclin E:p-T160-CDK2 + phospho-rb1 {O-phospho-L-serine at 230}
Outputs: CCNE:p-T160-CDK2:hypophosphorylated RB1
Takes place in: nucleoplasm
Where:
  Cyclin E:p-T160-CDK2 = complex of Cyclin E, p-T160-CDK2 (cdk2)
  p-T160-CDK2 (cdk2): with O-phospho-L-threonine at 160
  CCNE:p-T160-CDK2:hypophosphorylated RB1 = complex of Cyclin E:p-T160-CDK2, phospho-rb1 {O-phospho-L-serine at 230}
PMID: 9891042, 9482921
Follows, from another pathway: Cyclin D:CDK4/6 phosphorylates RB1 and prevents RB1 binding to E2F1/2/3:DP1/2 complexes
Leads on, in another pathway, to: Cyclin E:CDK2-mediated phosphorylation of RB1

Genes (sub-pathways included) (52): A0A0N4SUD2, A8E7N8, adrm1, akt2, akt3b, cables1, ccna1, ccna2, ccnd1, ccne1, ccne2, cdc25b, cdk2, cdk4, cdkn1ba, cks1b, cul1a, psma1, psma2a, psma2b, psma3, psma4, psma5, psma6a, psmb1, psmb13a, psmb2, psmb3, psmb5, psmb6, psmc1a, psmc2, psmc3, psmc4, psmc5, psmc6, psmd1, psmd11b, psmd12, psmd13, psmd14, psmd3, psmd6, psmd7, psmd8, ptk6b, rb1, rps27a, skp1, uba52, ubc, wee1

Name of the pathway: Cyclin E associated events during G1/S transition
Reactome R-DRE-69202

Part of: G1/S Transition
Contains the pathways:
- Phosphorylation of proteins involved in G1/S transition by active Cyclin E:Cdk2 complexes
- SCF(Skp2)-mediated degradation of p27/p21